Vitamin B6 metabolism in Butyrivibrio sp. CAG:318 (metagenomic species pangenome msp_0294)
Subsystem of Gut microbiome atlas model msp_0294, a genome-scale metabolic model of Butyrivibrio sp. CAG:318 (metagenomic species pangenome msp_0294). It holds 8 reactions.
The model file names no subsystems; reactions are grouped by the subsystem or pathway that their identifiers have in BiGG, VMH, KEGG or MetaCyc, so a group may be only a fragment of its pathway.

- ATP + Pyridoxal → ADP + Pyridoxal phosphate in the cytosol. ATP:pyridoxal 5'-phosphotransferase (EC 2.7.1.35), no gene assigned.
- ATP + Pyridoxol → ADP + Pyridoxine phosphate in the cytosol. ATP:pyridoxal 5'-phosphotransferase (EC 2.7.1.35), no gene assigned.
- ATP + PM → ADP + Pyridoxamine phosphate in the cytosol. ATP:pyridoxal 5'-phosphotransferase (EC 2.7.1.35), no gene assigned.
- 2-Oxoglutarate + 4-(Phosphonooxy)-threonine ⇌ L-Glutamate + 2-Oxo-3-hydroxy-4-phosphobutanoate in the cytosol. O-Phospho-4-hydroxy-L-threonine:2-oxoglutarate aminotransferase (EC 2.6.1.52), no gene assigned.
- H2O + 4-(Phosphonooxy)-threonine → Phosphate + H+ + 4-Hydroxy-L-threonine in the cytosol. O-Phospho-4-hydroxy-L-threonine phospho-lyase (adding water) (EC 4.2.3.1), no gene assigned.
- NAD + 4-(Phosphonooxy)-threonine ⇌ NADH + H+ + 2-Amino-3-oxo-4-phosphonooxybutyrate in the cytosol. NAD-dependent threonine 4-phosphate dehydrogenase (EC 1.1.1.262), no gene assigned.
- H+ + 2-Amino-3-oxo-4-phosphonooxybutyrate → CO2 + 3-Amino-2-oxopropyl phosphate in the cytosol. rxn05116, no gene assigned.
- 1-deoxy-D-xylulose5-phosphate + 3-Amino-2-oxopropyl phosphate → 2 H2O + Phosphate + 2 H+ + Pyridoxine phosphate in the cytosol. pyridoxine 5'-phosphate synthase (EC 2.6.99.2), no gene assigned.